Organism: Oryza brachyantha
Source: MapMan bin assignment (PLAZA 5.0)

Genes assigned to this bin (2):
- OB05G13440
- LOC102705360 (stress-related protein)

MapMan bin: Lipid metabolism > lipid droplet-associated activities > associated factor (LDAP)
Identifier: 5.9.5
Parent bin: Lipid metabolism > lipid droplet-associated activities
